One subsystem of KBase model GCF_000801315.1, a genome-scale metabolic model of Hymenobacter radioresistens: 11 reactions and 16 genes.
The model file names no subsystems; reactions are grouped by the subsystem or pathway that their identifiers have in BiGG, VMH, KEGG or MetaCyc, so a group may be only a fragment of its pathway.

reaction | equation | compartment | EC | gene rule | PMID
2-dehydro-3-deoxy-D-gluconate-6-phosphate D-glyceraldehyde-3-phosphate-lyase | 2-Keto-3-deoxy-6-phosphogluconate <-> Pyruvate + Glyceraldehyde3-phosphate | cytosol | 4.1.2.-, 4.1.2.14 | PK28_RS04665 and PK28_RS17960 | -
sedoheptulose-7-phosphate:D-glyceraldehyde-3-phosphate glyceronetransferase | Glyceraldehyde3-phosphate + Sedoheptulose7-phosphate <-> D-fructose-6-phosphate + D-Erythrose4-phosphate | cytosol | 2.2.1.2 | PK28_RS08375 and PK28_RS16800 | -
2-deoxy-D-ribose-5-phosphate acetaldehyde-lyase (D-glyceraldehyde-3-phosphate-forming) | deoxyribose-5-phosphate <-> Acetaldehyde + Glyceraldehyde3-phosphate | cytosol | 4.1.2.4 | PK28_RS15370 | -
Sedoheptulose-7-phosphate:D-glyceraldehyde-3-phosphate glycolaldehyde transferase | Glyceraldehyde3-phosphate + Sedoheptulose7-phosphate <-> ribose-5-phosphate + D-Xylulose5-phosphate | cytosol | 2.2.1.1 | PK28_RS16805 or PK28_RS11590 or PK28_RS11575 | -
D-ribose-5-phosphate aldose-ketose-isomerase | ribose-5-phosphate <-> D-Ribulose5-phosphate | cytosol | 5.3.1.6 | PK28_RS01575 | -
D-Ribulose-5-phosphate 3-epimerase | D-Ribulose5-phosphate <-> D-Xylulose5-phosphate | cytosol | 5.1.3.1 | PK28_RS10090 | -
ATP:D-ribose 5-phosphotransferase | ATP + D-Ribose <-> ADP + H+ + ribose-5-phosphate | cytosol | 2.7.1.15 | PK28_RS04130 | -
ATP:D-ribose-5-phosphate diphosphotransferase | ATP + ribose-5-phosphate <-> AMP + H+ + PRPP | cytosol | 2.7.6.1 | PK28_RS11785 and PK28_RS05460 | -
Deoxyribokinase | ADP + H+ + deoxyribose-5-phosphate <-> ATP + Thyminose | cytosol | 2.7.1.15 | PK28_RS04130 | -
D-Glucono-1,5-lactone lactonohydrolase | H2O + Gluconolactone -> H+ + GLCN | cytosol | 3.1.1.17 | PK28_RS17945 and PK28_RS00370 | -
D-gluconate hydro-lyase (2-dehydro-3-deoxy-D-gluconate-forming) | GLCN -> H2O + 2-keto-3-deoxygluconate | cytosol | 4.2.1.140, 4.2.1.39 | PK28_RS17955 | -

Subsystem: Pentose phosphate pathway